2-OXOCARBOXYLIC_ACID_METABOLISM
Gossypium arboreum, PlantGSEA

ko01210 2-Oxocarboxylic acid metabolism

Genes (47):
- Cotton_A_00871
- Cotton_A_01191
- Cotton_A_02760
- Cotton_A_04058
- Cotton_A_04352
- Cotton_A_04429
- Cotton_A_06424
- Cotton_A_07487
- Cotton_A_09018
- Cotton_A_09776
- Cotton_A_09799
- Cotton_A_10280
- Cotton_A_11659
- Cotton_A_12021
- Cotton_A_12956
- Cotton_A_16734
- Cotton_A_19415
- Cotton_A_20592
- Cotton_A_21105
- Cotton_A_21147
- Cotton_A_22713
- Cotton_A_23078
- Cotton_A_23120
- Cotton_A_23839
- Cotton_A_23943
- Cotton_A_24546
- Cotton_A_25267
- Cotton_A_25847
- Cotton_A_26071
- Cotton_A_28214
- Cotton_A_28263
- Cotton_A_31309
- Cotton_A_31877
- Cotton_A_31978
- Cotton_A_31982
- Cotton_A_32064
- Cotton_A_32277
- Cotton_A_32512
- Cotton_A_33518
- Cotton_A_34159
- Cotton_A_34533
- Cotton_A_35288
- Cotton_A_35651
- Cotton_A_36341
- Cotton_A_37876
- Cotton_A_39789
- Cotton_A_40317
